Cofactor biosyntheses

Organism: Zea mays ver5
Source: Plant Reactome R-ZMY-2867929

Inferred computationally, by protein orthology, from the curated rice pathway; names of forms and residue numbers follow that pathway's proteins.

Part of: Metabolism and regulation
Child pathways:
- Ascorbate biosynthesis
- Biotin biosynthesis II
- Chlorophyll a biosynthesis I
- Chlorophyll a biosynthesis II
- Chlorophyll cycle
- Flavin biosynthesis
- Folate polyglutamylation I
- Folate polyglutamylation II
- Gamma-glutamyl cycle
- Glutathione biosynthesis
- Glutathione redox reactions I
- Glutathione redox reactions II
- Methylerythritol phosphate pathway
- NAD biosynthesis I (from aspartate)
- Pantothenate and coenzyme A biosynthesis III
- Pantothenate biosynthesis I
- Pantothenate biosynthesis II
- Pantothenate biosynthesis III
- Phylloquinone biosynthesis
- Pyridoxal 5'-phosphate biosynthesis
- Pyridoxal 5'-phosphate salvage pathway
- Pyridoxamine anabolism
- Tetrahydrofolate biosynthesis I
- Tetrahydrofolate biosynthesis II
- Tetrapyrrole biosynthesis I
- Thiamine biosynthesis
- Vitamin E biosynthesis

Participating genes (sub-pathways included) (108): Zm00001eb001050, Zm00001eb001180, Zm00001eb004790, Zm00001eb006450, Zm00001eb012020, Zm00001eb016230, Zm00001eb021240, Zm00001eb022930, Zm00001eb023770, Zm00001eb027080, Zm00001eb027880, Zm00001eb036480, Zm00001eb037230, Zm00001eb039720, Zm00001eb039830, Zm00001eb044170, Zm00001eb044760, Zm00001eb047980, Zm00001eb049310, Zm00001eb050460, Zm00001eb056240, Zm00001eb059230, Zm00001eb061200, Zm00001eb064670, Zm00001eb065790, Zm00001eb068110, Zm00001eb074240, Zm00001eb074350, Zm00001eb077630, Zm00001eb077640, Zm00001eb082710, Zm00001eb085250, Zm00001eb093120, Zm00001eb094700, Zm00001eb098580, Zm00001eb101090, Zm00001eb102380, Zm00001eb104420, Zm00001eb108310, Zm00001eb112740, Zm00001eb115490, Zm00001eb125530, Zm00001eb126690, Zm00001eb130060, Zm00001eb135500, Zm00001eb137820, Zm00001eb138710, Zm00001eb145390, Zm00001eb148030, Zm00001eb150630, Zm00001eb157640, Zm00001eb167610, Zm00001eb169580, Zm00001eb171190, Zm00001eb182780, Zm00001eb186820, Zm00001eb187250, Zm00001eb198320, Zm00001eb207370, Zm00001eb221160, Zm00001eb227310, Zm00001eb231540, Zm00001eb232310, Zm00001eb232960, Zm00001eb233020, Zm00001eb244650, Zm00001eb246530, Zm00001eb250670, Zm00001eb251860, Zm00001eb254510, Zm00001eb258600, Zm00001eb264980, Zm00001eb278020, Zm00001eb278300, Zm00001eb286140, Zm00001eb287860, Zm00001eb290370, Zm00001eb290460, Zm00001eb291360, Zm00001eb302370, Zm00001eb310830, Zm00001eb314490, Zm00001eb315420, Zm00001eb319630, Zm00001eb319990, Zm00001eb320780, Zm00001eb326120, Zm00001eb326360, Zm00001eb334370, Zm00001eb335030, Zm00001eb351390, Zm00001eb353180, Zm00001eb354890, Zm00001eb363730, Zm00001eb365960, Zm00001eb367780, Zm00001eb377300, Zm00001eb381870, Zm00001eb391750, Zm00001eb393370, Zm00001eb394400, Zm00001eb404110, Zm00001eb404340, Zm00001eb408730, Zm00001eb412500, Zm00001eb426650, Zm00001eb429430, Zm00001eb432360